Glycosylphosphatidylinositol-anchor biosynthesis in Zygotorulaspora mrakii

Class: Glycolipid biosynthesis. Proteins placed by automatic annotation (unreviewed entries).

Member: phosphatidylinositol N-acetylglucosaminyltransferase (EC 2.4.1.198). Genes: HG535_0D05150 (A0A7H9B302)
  a 1,2-diacyl-sn-glycero-3-phospho-(1D-myo-inositol) + UDP-N-acetyl-alpha-D-glucosamine = a 6-(N-acetyl-alpha-D-glucosaminyl)-1-(1,2-diacyl-sn-glycero-3-phospho)-1D-myo-inositol + UDP + H(+) [RHEA:14789]
Other members. Genes: HG535_0A06370 (A0A7H9AWH3), HG535_0A00320 (A0A7H9AWX6), HG535_0A05650 (A0A7H9AX05), HG535_0A04190 (A0A7H9AXG3), HG535_0B00440 (A0A7H9AXN7), HG535_0B04700 (A0A7H9AYD9), HG535_0C02350 (A0A7H9AZL0), HG535_0C05650 (A0A7H9B0Q6), HG535_0C04970 (A0A7H9B0U8), HG535_0D02090 (A0A7H9B1J1), HG535_0D01540 (A0A7H9B1Y5), HG535_0C03550 (A0A7H9B2K9), HG535_0C06170 (A0A7H9B3D0), HG535_0E05540 (A0A7H9B4E6), HG535_0D05110 (A0A7H9B4X0), HG535_0H01090 (A0A7H9BAN1)
